Organism: Mycobacterium kumamotonense. Proteins placed by automatic annotation (unreviewed entries).

Member. Genes: ACT18_13260 (A0A1B8SF03)
  1,2-di-(9Z-octadecenoyl)-sn-glycero-3-cytidine-5'-diphosphate + 1D-myo-inositol 3-phosphate = 1,2-di-(9Z-octadecenoyl)-sn-glycero-3-phospho-(1D-myo-inositol-3-phosphate) + CMP + H(+) [RHEA:61216]
  a CDP-1,2-diacyl-sn-glycerol + 1D-myo-inositol 3-phosphate = a 1,2-diacyl-sn-glycero-3-phospho-(1D-myo-inositol-3-phosphate) + CMP + H(+) [RHEA:60504]

Pathway: phosphatidylinositol phosphate biosynthesis (phospholipid metabolism) in Mycobacterium kumamotonense.
